Organism: Candidatus Azobacteroides pseudotrichonymphae genomovar. CFP2 CfPt1-2, genome GCF_000010645.1 (Bacteroidota); 3 of 4 orthologous groups of one pathway present.

- ProB, Glutamate 5-kinase (COG0263; EC 2.7.2.11): CFPG_RS04265 (WP_012573737.1, 356 aa)
- ProA, Gamma-glutamyl phosphate reductase (COG0014; EC 1.2.1.41): CFPG_RS04270 (WP_083754413.1, 417 aa)
- ProC, Pyrroline-5-carboxylate reductase (COG0345; EC 1.5.1.2): CFPG_RS01850 (WP_012573348.1, 269 aa)
Not found in this genome: OCDMu (COG2423)

Pathway or system: Proline biosynthesis.
